Coenzyme F0 biosynthesis in Haloferax denitrificans ATCC 35960

Class: Cofactor biosynthesis. Proteins placed by automatic annotation (unreviewed entries).

Member: 7,8-didemethyl-8-hydroxy-5-deazariboflavin synthase (EC 4.3.1.32). Genes: cofG (C438_10026, M0JBR1)
  5-amino-5-(4-hydroxybenzyl)-6-(D-ribitylimino)-5,6-dihydrouracil + S-adenosyl-L-methionine = 7,8-didemethyl-8-hydroxy-5-deazariboflavin + 5'-deoxyadenosine + L-methionine + NH4(+) + H(+) [RHEA:55204]
